Pathway: Viral life cycle - HIV-1 - Microbacterium wangchenii
KEGG pathway mwa03250
Organism: Microbacterium wangchenii (Prokaryotes > Bacteria > Actinomycetota > Microbacterium)
The steps and any description are KEGG's general ones. This genome's genes are matched to them by orthology.
Class: Genetic Information Processing > Information processing in viruses

[Genes]
  E4K62_00080: peptidylprolyl isomerase [K03767; EC 5.2.1.8]
